Ligases: forming phosphoric ester bonds (EC 6.5) in the metabolic network rhea_SHIDS of Shigella dysenteriae serotype 1 (strain Sd197)

- RNA 3'-terminal-phosphate cyclase (ATP): a 3'-end 3'-phospho-ribonucleotide-RNA + ATP <=> a 3'-end 2',3'-cyclophospho-ribonucleotide-RNA + diphosphate + AMP [generic compartment 1]. Genes: SDY_3655. EC 6.5.1.4
